Lanosterol biosynthesis in Hypocryptadius cinnamomeus

Class: Terpene metabolism. Proteins placed by automatic annotation (unreviewed entries).

Sub-pathway: lanosterol from farnesyl diphosphate
Step 1 of 3: squalene synthase (EC 2.5.1.21). Genes: Fdft1 (HYPCIN_R00617, A0A7L2QCC1)
  2 (2E,6E)-farnesyl diphosphate + NADPH + H(+) = squalene + 2 diphosphate + NADP(+) [RHEA:32295]
  2 (2E,6E)-farnesyl diphosphate + NADH + H(+) = squalene + 2 diphosphate + NAD(+) [RHEA:32299]
  presqualene diphosphate + NADH + H(+) = squalene + diphosphate + NAD(+) [RHEA:22228]
  presqualene diphosphate + NADPH + H(+) = squalene + diphosphate + NADP(+) [RHEA:22232]
  2 (2E,6E)-farnesyl diphosphate = presqualene diphosphate + diphosphate [RHEA:22672]
Step 2 of 3: squalene monooxygenase (EC 1.14.14.17). Genes: Sqle (HYPCIN_R02513, A0A7L2PW31)
  squalene + reduced [NADPH--hemoprotein reductase] + O2 = (S)-2,3-epoxysqualene + oxidized [NADPH--hemoprotein reductase] + H2O + H(+) [RHEA:25282]
